A KEGG organism pathway
Organism: Planococcus halocryophilus (Prokaryotes > Bacteria > Bacilli > Planococcus)
Derived from the reference map by orthology, which does not show that the pathway is active here.

Reaction sequence 1:
(1) UMP <=> UDP. ATP + UMP <=> ADP + UDP (R00158, EC 2.7.4.22). Catalysed by uridylate kinase: BBI08_06700.
(2) UDP <=> UTP. ATP + UDP <=> ADP + UTP (R00156, EC 2.7.4.6). Catalysed by nucleoside-diphosphate kinase: BBI08_05855.
(3) UTP => CTP. ATP + UTP + Ammonia <=> ADP + Orthophosphate + CTP (R00571, EC 6.3.4.2). Catalysed by CTP synthase: BBI08_09340. Alternatively: ATP + UTP + L-Glutamine + H2O <=> ADP + Orthophosphate + CTP + L-Glutamate (R00573, EC 6.3.4.2). Catalysed by CTP synthase: BBI08_09340.
(4) CTP <=> CDP. ATP + CDP <=> ADP + CTP (R00570, EC 2.7.4.6). Catalysed by nucleoside-diphosphate kinase: BBI08_05855.

Reaction sequence 2:
(1) ADP => dADP. dADP + Thioredoxin disulfide + H2O <=> Thioredoxin + ADP (R02017, EC 1.17.4.1). Catalysed by ribonucleoside-diphosphate reductase alpha chain: BBI08_03380, BBI08_11655; ribonucleoside-diphosphate reductase beta chain: BBI08_11650.
(2) dADP => dATP. ATP + dADP <=> ADP + dATP (R01137, EC 2.7.4.6). Catalysed by nucleoside-diphosphate kinase: BBI08_05855.
(3) New starting compound: GDP => dGDP. dGDP + Thioredoxin disulfide + H2O <=> GDP + Thioredoxin (R02019, EC 1.17.4.1). Catalysed by ribonucleoside-diphosphate reductase alpha chain: BBI08_03380, BBI08_11655; ribonucleoside-diphosphate reductase beta chain: BBI08_11650.
(4) dGDP => dGTP. ATP + dGDP <=> ADP + dGTP (R01857, EC 2.7.4.6). Catalysed by nucleoside-diphosphate kinase: BBI08_05855.
(5) New starting compound: CDP => dCDP. dCDP + Thioredoxin disulfide + H2O <=> Thioredoxin + CDP (R02024, EC 1.17.4.1). Catalysed by ribonucleoside-diphosphate reductase alpha chain: BBI08_03380, BBI08_11655; ribonucleoside-diphosphate reductase beta chain: BBI08_11650.
(6) dCDP <=> dCTP. ATP + dCDP <=> ADP + dCTP (R02326, EC 2.7.4.6). Catalysed by nucleoside-diphosphate kinase: BBI08_05855.
(7) New starting compound: UDP => dUDP. dUDP + Thioredoxin disulfide + H2O <=> Thioredoxin + UDP (R02018, EC 1.17.4.1). Catalysed by ribonucleoside-diphosphate reductase alpha chain: BBI08_03380, BBI08_11655; ribonucleoside-diphosphate reductase beta chain: BBI08_11650.
(8) dUDP <=> dUTP. ATP + dUDP <=> ADP + dUTP (R02331, EC 2.7.4.6). Catalysed by nucleoside-diphosphate kinase: BBI08_05855.

Reaction sequence 3:
(1) L-Glutamine => Carbamoyl phosphate. 2 ATP + L-Glutamine + HCO3- + H2O <=> 2 ADP + Orthophosphate + L-Glutamate + Carbamoyl phosphate (R00575, EC 6.3.5.5). Catalysed by carbamoyl-phosphate synthase large subunit: BBI08_07010, BBI08_12800; carbamoyl-phosphate synthase small subunit: BBI08_07015, BBI08_12805.
(2) Carbamoyl phosphate => N-Carbamoyl-L-aspartate. Carbamoyl phosphate + L-Aspartate <=> Orthophosphate + N-Carbamoyl-L-aspartate (R01397, EC 2.1.3.2). Catalysed by aspartate carbamoyltransferase catalytic subunit: BBI08_07025.
(3) N-Carbamoyl-L-aspartate <=> (S)-Dihydroorotate. (S)-Dihydroorotate + H2O <=> N-Carbamoyl-L-aspartate (R01993, EC 3.5.2.3). Catalysed by dihydroorotase: BBI08_07020.
(4) (S)-Dihydroorotate <=> Orotate. (S)-Dihydroorotate + NAD+ <=> Orotate + H+ + NADH (R01869, EC 1.3.1.14). Catalysed by dihydroorotate dehydrogenase electron transfer subunit: BBI08_07005; dihydroorotate dehydrogenase (NAD+) catalytic subunit: BBI08_07000.
(5) Orotate + 5-Phospho-alpha-D-ribose 1-diphosphate <=> Orotidine 5'-phosphate. Orotidine 5'-phosphate + Diphosphate <=> Orotate + 5-Phospho-alpha-D-ribose 1-diphosphate (R01870, EC 2.4.2.10). Catalysed by orotate phosphoribosyltransferase: BBI08_06990.
(6) Orotidine 5'-phosphate => UMP. Orotidine 5'-phosphate <=> UMP + CO2 (R00965, EC 4.1.1.23). Catalysed by orotidine-5'-phosphate decarboxylase: BBI08_06995.

Reaction sequence 4 (genes listed for only part of it):
(1) UDP => dUDP. Reaction R02018 (BBI08_03380, BBI08_11655, BBI08_11650), as in step 7 of reaction sequence 2.
(2) dUDP <=> dUTP. Reaction R02331 (BBI08_05855), as in step 8 of reaction sequence 2.
(3) dUTP => dUMP. Reaction R02100. No gene is listed for this step.
(4) dUMP => dTMP. dUMP + 5,10-Methylenetetrahydrofolate <=> Dihydrofolate + dTMP (R02101, EC 2.1.1.45). Catalysed by thymidylate synthase: BBI08_04925.
(5) dTMP => dTDP. ATP + dTMP <=> ADP + dTDP (R02094, EC 2.7.4.9). Catalysed by dTMP kinase: BBI08_12655.
(6) dTDP <=> dTTP. ATP + dTDP <=> ADP + dTTP (R02093, EC 2.7.4.6). Catalysed by nucleoside-diphosphate kinase: BBI08_05855.

Further reactions:
3-Ureidopropionate => beta-Alanine. 3-Ureidopropionate + H2O <=> beta-Alanine + CO2 + Ammonia (R00905, EC 3.5.1.6). Catalysed by beta-ureidopropionase / N-carbamoyl-L-amino-acid hydrolase: BBI08_08100.
(R)-3-Ureidoisobutyrate => (R)-3-Amino-2-methylpropanoate. (R)-3-Ureidoisobutyrate + H2O <=> (R)-3-Amino-2-methylpropanoate + CO2 + Ammonia (R04666, EC 3.5.1.6). Catalysed by beta-ureidopropionase / N-carbamoyl-L-amino-acid hydrolase: BBI08_08100.
Uracil => UMP. UMP + Diphosphate <=> Uracil + 5-Phospho-alpha-D-ribose 1-diphosphate (R00966, EC 2.4.2.9). Catalysed by uracil phosphoribosyltransferase: BBI08_09250; pyrimidine operon attenuation protein / uracil phosphoribosyltransferase: BBI08_07035.
Uridine => UMP. ATP + Uridine <=> ADP + UMP (R00964, EC 2.7.1.48). Catalysed by uridine kinase: BBI08_02935.
Uracil <=> Pseudouridine 5'-phosphate. Uracil + D-Ribose 5-phosphate <=> Pseudouridine 5'-phosphate + H2O (R01055, EC 4.2.1.70). Catalysed by pseudouridylate synthase: BBI08_00285.
Uridine => UMP. UTP + Uridine <=> UDP + UMP (R00967). Catalysed by uridine kinase: BBI08_02935.
Uridine => UMP. GTP + Uridine <=> GDP + UMP (R00968, EC 2.7.1.48). Catalysed by uridine kinase: BBI08_02935.
Uridine => UMP. ITP + Uridine <=> IDP + UMP (R00970). Catalysed by uridine kinase: BBI08_02935.
Uridine <=> Uracil. Uridine + Orthophosphate <=> Uracil + alpha-D-Ribose 1-phosphate (R01876, EC 2.4.2.2). Catalysed by pyrimidine-nucleoside phosphorylase: deoA (BBI08_06045).
Uridine => UMP. dGTP + Uridine <=> dGDP + UMP (R01880). Catalysed by uridine kinase: BBI08_02935.
Uridine => UMP. dTTP + Uridine <=> dTDP + UMP (R02097). Catalysed by uridine kinase: BBI08_02935.
Uridine => UMP. dCTP + Uridine <=> dCDP + UMP (R02327). Catalysed by uridine kinase: BBI08_02935.
Uridine => UMP. dUTP + Uridine <=> dUDP + UMP (R02332). Catalysed by uridine kinase: BBI08_02935.
dUMP => dUDP. ATP + dUMP <=> ADP + dUDP (R02098, EC 2.7.4.9). Catalysed by dTMP kinase: BBI08_12655.
Deoxyuridine => dUMP. ATP + Deoxyuridine <=> ADP + dUMP (R02099, EC 2.7.1.21). Catalysed by thymidine kinase: BBI08_09295.
Deoxyuridine <=> Uracil. Deoxyuridine + Orthophosphate <=> Uracil + 2-Deoxy-D-ribose 1-phosphate (R02484, EC 2.4.2.2). Catalysed by pyrimidine-nucleoside phosphorylase: deoA.
Thymidine => dTMP. ATP + Thymidine <=> ADP + dTMP (R01567, EC 2.7.1.21). Catalysed by thymidine kinase: BBI08_09295.
Thymidine <=> Thymine + 2-Deoxy-D-ribose 1-phosphate. Thymidine + Orthophosphate <=> Thymine + 2-Deoxy-D-ribose 1-phosphate (R01570, EC 2.4.2.2). Catalysed by pyrimidine-nucleoside phosphorylase: deoA.
dTTP => dTMP. dTTP + H2O <=> dTMP + Diphosphate (R11323, EC 3.6.1.-). Catalysed by nucleoside triphosphate pyrophosphatase: BBI08_02700.
UTP => UMP. UTP + H2O <=> UMP + Diphosphate (R00662, EC 3.6.1.-). Catalysed by nucleoside triphosphate pyrophosphatase: BBI08_02700.
CTP => CMP. CTP + H2O <=> CMP + Diphosphate (R00515, EC 3.6.1.-). Catalysed by nucleoside triphosphate pyrophosphatase: BBI08_02700.
Cytosine <=> Cytidine. Cytidine + Orthophosphate <=> Cytosine + alpha-D-Ribose 1-phosphate (R02296, EC 2.4.2.2). Catalysed by pyrimidine-nucleoside phosphorylase: deoA.
Cytidine => CMP. ATP + Cytidine <=> ADP + CMP (R00513, EC 2.7.1.48). Catalysed by uridine kinase: BBI08_02935.
Cytidine => CMP. UTP + Cytidine <=> UDP + CMP (R00516). Catalysed by uridine kinase: BBI08_02935.
CMP <=> CDP. ATP + CMP <=> ADP + CDP (R00512, EC 2.7.4.25). Catalysed by CMP/dCMP kinase: BBI08_05925.
dCMP => dUMP. dCMP + H2O <=> dUMP + Ammonia (R01663, EC 3.5.4.12). Catalysed by dCMP deaminase: BBI08_03010.
Deoxycytidine => dCMP. ATP + Deoxycytidine <=> ADP + dCMP (R01666, EC 2.7.1.74). Catalysed by deoxyadenosine/deoxycytidine kinase: BBI08_12595.
dCMP <=> dCDP. ATP + dCMP <=> ADP + dCDP (R01665, EC 2.7.4.25). Catalysed by CMP/dCMP kinase: BBI08_05925.
2'-Deoxy-5-hydroxymethylcytidine-5'-diphosphate => 2'-Deoxy-5-hydroxymethylcytidine-5'-triphosphate. 2'-Deoxy-5-hydroxymethylcytidine-5'-diphosphate + ATP <=> 2'-Deoxy-5-hydroxymethylcytidine-5'-triphosphate + ADP (R00139, EC 2.7.4.6). Catalysed by nucleoside-diphosphate kinase: BBI08_05855.
Deoxycytidine => Deoxyuridine. Deoxycytidine + H2O <=> Deoxyuridine + Ammonia (R02485, EC 3.5.4.5). Catalysed by cytidine deaminase: BBI08_03115.
Cytidine => CMP. GTP + Cytidine <=> GDP + CMP (R00517, EC 2.7.1.48). Catalysed by uridine kinase: BBI08_02935.
Cytidine => CMP. dATP + Cytidine <=> dADP + CMP (R01548). Catalysed by uridine kinase: BBI08_02935.
Cytidine => Uridine. Cytidine + H2O <=> Uridine + Ammonia (R01878, EC 3.5.4.5). Catalysed by cytidine deaminase: BBI08_03115.
Cytidine => CMP. dGTP + Cytidine <=> dGDP + CMP (R02091). Catalysed by uridine kinase: BBI08_02935.
Cytidine => CMP. dCTP + Cytidine <=> dCDP + CMP (R02371). Catalysed by uridine kinase: BBI08_02935.
Cytidine => CMP. dUTP + Cytidine <=> dUDP + CMP (R02372). Catalysed by uridine kinase: BBI08_02935.
2',3'-Cyclic UMP => 3'-UMP. 2',3'-Cyclic UMP + H2O <=> 3'-UMP (R03538, EC 3.1.4.16). Catalysed by 2',3'-cyclic-nucleotide 2'-phosphodiesterase: BBI08_06515.
2',3'-Cyclic CMP => 3'-CMP. 2',3'-Cyclic CMP + H2O <=> 3'-CMP (R03929, EC 3.1.4.16). Catalysed by 2',3'-cyclic-nucleotide 2'-phosphodiesterase: BBI08_06515.

Compounds on the reference map, across all species:
UDP; DNA; RNA; CMP; CTP; L-Glutamine; UTP; Urea; beta-Alanine; UMP; Uracil; CDP; 5-Phospho-alpha-D-ribose 1-diphosphate; Carbamoyl phosphate; Thymine; Thymidine; 3-Oxopropanoate; dCMP; Orotate; Uridine; (S)-Dihydroorotate; dTDP; dTMP; dUMP; Cytosine; Malonate; 5,6-Dihydrouracil; N-Carbamoyl-L-aspartate; dCTP; dTTP; dUTP; Cytidine; Deoxyuridine; 2-Deoxy-D-ribose 1-phosphate; dCDP; Barbiturate; Deoxycytidine; 3',5'-Cyclic CMP; 3-Hydroxypropanoate; Orotidine 5'-phosphate; Pseudouridine 5'-phosphate; (R)-3-Amino-2-methylpropanoate; dUDP; 3'-UMP; Carbamate; Pseudouridine; Methylmalonate; 2',3'-Cyclic CMP; 2',3'-Cyclic UMP; 5-Methylcytosine; 3-Ureidopropionate; 5-Hydroxymethyldeoxycytidylate; 5-Methylbarbiturate; 3'-CMP; P1,P4-Bis(5'-uridyl) tetraphosphate; 2'-Deoxy-5-hydroxymethylcytidine-5'-diphosphate; 2'-Deoxy-5-hydroxymethylcytidine-5'-triphosphate; 3-Oxo-3-ureidopropanoate; (Z)-3-Ureidoacrylate peracid; (Z)-3-Peroxyaminoacrylate; Aminoacrylate; Ureidoacrylate; 3-Oxo-3-ureidoisobutyrate; (R)-5,6-Dihydrothymine; (R)-3-Ureidoisobutyrate; 3',5'-Cyclic UMP

This pathway is Pyrimidine metabolism - Planococcus halocryophilus.
KEGG pathway phc00240
Class: Metabolism > Nucleotide metabolism

Modules complete in this genome:
Pyrimidine ribonucleotide biosynthesis, UMP => UDP/UTP,CDP/CTP (M00052)
Deoxyribonucleotide biosynthesis, ADP/GDP/CDP/UDP => dATP/dGTP/dCTP/dUTP (M00053)

Related pathways:
Pentose phosphate pathway; Arginine biosynthesis; Alanine, aspartate and glutamate metabolism; Valine, leucine and isoleucine degradation; beta-Alanine metabolism
